Pathway: Linoleic acid metabolism - Neophocaena asiaeorientalis asiaeorientalis (Yangtze finless porpoise)
KEGG pathway nasi00591
Organism: Neophocaena asiaeorientalis asiaeorientalis (Yangtze finless porpoise) (Eukaryotes > Animals > Mammals > Artiodactyla)
Genes are placed on KEGG's reference pathway by orthology. The organism may not use every step.
Class: Metabolism > Lipid metabolism

Reactions
  Phosphatidylcholine => Linoleate. Phosphatidylcholine + H2O <=> 1-Acyl-sn-glycero-3-phosphocholine + Linoleate (R07064, EC 3.1.1.4). Catalysed by secretory phospholipase A2: PLA2G1B (112397346), PLA2G12A (112397666), PLA2G2E (112402737), PLA2G2D (112402738), PLA2G5 (112402739), PLA2G2C (112402804), PLA2G2F (112402805), PLA2G12B (112404948), PLA2G3 (112415183); phospholipase B1, membrane-associated: PLB1 (112412772); cytosolic phospholipase A2: 112391147, PLA2G4E (112391280), PLA2G4F (112391289), PLA2G4D (112391290), PLA2G4A (112403548); calcium-independent phospholipase A2: PLA2G6 (112410784); HRAS-like suppressor 3: 112401979.
  Linoleate => (9Z,11E)-(13S)-13-Hydroperoxyoctadeca-9,11-dienoic acid. Linoleate + Oxygen <=> (9Z,11E)-(13S)-13-Hydroperoxyoctadeca-9,11-dienoic acid (R03626, EC 1.13.11.33). Catalysed by arachidonate 15-lipoxygenase: ALOX15 (112394032).
  Linoleate => 9(10)-EpOME. Linoleate + Oxygen + NADPH + H+ <=> 9(10)-EpOME + NADP+ + H2O (R07055, EC 1.14.14.1, 1.14.14.-). Catalysed by cytochrome P450 family 1 subfamily A2: 112410949; cytochrome P450 family 2 subfamily C: 112392977; cytochrome P450 family 2 subfamily E1: CYP2E1 (112411197); cytochrome P450 family 2 subfamily J: CYP2J2 (112407074); cytochrome P450 family 3 subfamily A: 112399912.
  Linoleate => 12(13)-EpOME. Linoleate + Oxygen + NADPH + H+ <=> 12(13)-EpOME + NADP+ + H2O (R07056, EC 1.14.14.1, 1.14.14.-). Catalysed by cytochrome P450 family 1 subfamily A2: 112410949; cytochrome P450 family 2 subfamily C: 112392977; cytochrome P450 family 2 subfamily E1: CYP2E1; cytochrome P450 family 2 subfamily J: CYP2J2; cytochrome P450 family 3 subfamily A: 112399912.
